A KEGG organism pathway
Organism: Nonlabens sp. MB-3u-79 (Prokaryotes > Bacteria > Bacteroidota > Nonlabens)
Projected from a reference pathway through KEGG orthologs, so not all of it need apply to this organism.

Reactions:
* L-Glutamate => L-Glutamyl 5-phosphate. ATP + L-Glutamate <=> ADP + L-Glutamyl 5-phosphate (R00239, EC 2.7.2.11). Catalysed by glutamate 5-kinase: proB (CW736_12120).
* L-Glutamyl 5-phosphate => L-Glutamate 5-semialdehyde. L-Glutamate 5-semialdehyde + Orthophosphate + NADP+ <=> L-Glutamyl 5-phosphate + NADPH + H+ (R03313, EC 1.2.1.41). Catalysed by glutamate-5-semialdehyde dehydrogenase: CW736_12125.

This pathway is Carbapenem biosynthesis - Nonlabens sp. MB-3u-79.
KEGG pathway nob00332
Class: Metabolism > Biosynthesis of other secondary metabolites
